Organism: Saccharomyces cerevisiae S288C
Source: YeastCyc 27.5
This pathway was predicted computationally in this organism.

Steps:
1. aminocarboxymuconate semialdehyde => quinolinate + H2O + H+ (spontaneous)
2. 5-phospho-α-D-ribose 1-diphosphate + quinolinate + 2 H+ => CO2 + diphosphate + β-nicotinate D-ribonucleotide (EC 2.4.2.19)
   enzyme: quinolinate phosphoribosyl transferase (decarboxylating), encoded by BNA6 (YFR047C); evidence: experimental, PMID 12062417
3. β-nicotinate D-ribonucleotide + ATP + H+ => diphosphate + nicotinate adenine dinucleotide (EC 2.7.7.18)
   enzyme: nicotinate nucleotide adenylyltransferase, encoded by NMA2 (YGR010W)
   enzyme: nicotinate nucleotide adenylyltransferase, encoded by NMA1 (YLR328W); activated by Ni2+; inhibited by Hg2+; Km β-nicotinate D-ribonucleotide 5000 µM, ATP 110 µM; evidence: experimental, PMID 3013296
4. ATP + nicotinate adenine dinucleotide + L-glutamine + H2O => H+ + L-glutamate + AMP + diphosphate + NAD+ (EC 6.3.5.1)
   enzyme: glutamine-dependent NAD synthase, encoded by QNS1 (YHR074W); evidence: experimental, PMID 4340699. Note: The glutamine-dependent NAD synthetase was purified to homogeneity from Saccharomyces cerevisiea and characterized in terms of physico-chemical and kinetic properties [PMID 4340699].

Genes (4): BNA6, NMA2, NMA1, QNS1

The pathway described above is: NAD biosynthesis from 2-amino-3-carboxymuconate semialdehyde

Identifier: PWY-5653
Pathway class: NAD Biosynthesis
Part of: NAD de novo biosynthesis II (from tryptophan)
Linked pathways: aminocarboxymuconate semialdehyde -> L-tryptophan degradation to 2-amino-3-carboxymuconate semialdehyde
Evidence: computational
